Endocytosis - Zonotrichia albicollis (white-throated sparrow)
KEGG pathway zab04144
Organism: Zonotrichia albicollis (white-throated sparrow) (Eukaryotes > Animals > Birds > Passeriformes)
The steps and any description are KEGG's general ones. This genome's genes are matched to them by orthology.
Class: Cellular Processes > Transport and catabolism

Interactions and regulation (reference wiring, genes placed by orthology):
  Key: -> activation, -| inhibition, => induced expression, =| repressed expression, --- binding, -+- dissociation, ..> indirect effect, -/- lost interaction, ... state change.
  TGFBR1/TGFBR2/102074010 [TGFBR2] phosphorylates SMAD2/SMAD3
  the complex of SH3KBP1 + SH3GL1 group (SH3GL1, SH3GL3, SH3GL2, SH3GLB1, SH3GLB2) + CBL/CBLB --- EGFR group (EGFR, PDGFRA, FGFR2, FGFR3, FGFR4, IGF1R, 102070900 [PDGFRA])
  the complex of EPN3/EPN2 + EPS15/EPS15L1 --- EGFR group
  CBL group (CBL, CBLB, NEDD4, NEDD4L, MDM2, TRAF6, ITCH, SMURF1, SMURF2, WWP1) ubiquitinates EGFR group
  The complex of GRK7 group (GRK7, GRK3, GRK2, GRK6, GRK5, GRK4) + ARRB1 phosphorylates CXCR4 group (CXCR4, 102062994 [CCR5], 106629173 [CCR5], 102063186 [CXCR2])
  RHOA --- IL2RB/IL2RG/102065915 [IL2RA]
  SRC phosphorylates CAV1/CAV2/CAV3
  RAB11FIP2/RAB11FIP1/RAB11FIP5 --- RAB11A/RAB11B/102061633 [RAB11A]
  EHD3 --- RBSN
  RBSN --- RAB4A
  RAB4A --- RUFY2/RUFY1
  VPS45 --- RBSN
  CHMP5 --- VPS4A/VPS4B
  VPS4A/VPS4B --- VTA1
  CHMP7 --- CHMP4B/CHMP4C
  CHMP4B/CHMP4C --- PDCD6IP
  CHMP1B/CHMP1A --- the complex of VPS4A/VPS4B + VTA1; CHMP2B
  HGS --- STAM/STAM2
  MVB12B --- PDCD6IP

Genes:
  ARF6 (102064042): ADP-ribosylation factor 6 [K07941]
  PIP5K1C (102062031): phosphatidylinositol 4-phosphate 5-kinase type-1 gamma [K00889; EC 2.7.1.68]
  PIP5K1B (102074488): phosphatidylinositol 4-phosphate 5-kinase type-1 beta isoform X1 [K00889; EC 2.7.1.68]
  PLD1 (102066297): phospholipase D1 isoform X1 [K01115; EC 3.1.4.4]
  DNM3 (102064706): dynamin-3 isoform X3 [K01528; EC 3.6.5.5]
  DNM1 (102066142): dynamin-1 [K01528; EC 3.6.5.5]
  CLTA (102065272): clathrin light chain A isoform X1 [K04644]
  CLTB (102066775): clathrin light chain B isoform X1 [K04645]
  CLTCL1 (102065280): clathrin heavy chain 2 isoform X1 [K04646]
  CLTC (102062862): clathrin heavy chain 1 isoform X2 [K04646]
  AP2A2 (102066682): AP-2 complex subunit alpha-2 isoform X1 [K11824]
  AP2B1 (102060589): AP-2 complex subunit beta [K11825]
  AP2M1 (102065038): AP-2 complex subunit mu isoform X1 [K11826]
  AP2S1 (102071091): AP-2 complex subunit sigma [K11827]
  TGFBR1 (102069625): TGF-beta receptor type-1 [K04674; EC 2.7.11.30]
  TGFBR2 (102071453): TGF-beta receptor type-2 [K04388; EC 2.7.11.30]
  102074010: TGF-beta receptor type-2 [K04388; EC 2.7.11.30]
  ZFYVE9 (102074582): zinc finger FYVE domain-containing protein 9 [K04679]
  ZFYVE16 (102061352): zinc finger FYVE domain-containing protein 16 [K04679]
  SMAD2 (102065531): mothers against decapentaplegic homolog 2 isoform X1 [K04500]
  SMAD3 (102062056): mothers against decapentaplegic homolog 3 isoform X1 [K23605]
  TFRC (102072342): transferrin receptor protein 1 [K06503]
  EGFR (102066957): epidermal growth factor receptor isoform X1 [K04361; EC 2.7.10.1]
  PDGFRA (102075453): platelet-derived growth factor receptor alpha [K04363; EC 2.7.10.1]
  102070900: platelet-derived growth factor receptor alpha [K04363; EC 2.7.10.1]
  FGFR2 (102066026): fibroblast growth factor receptor 2 isoform X1 [K05093; EC 2.7.10.1]
  FGFR3 (102063305): fibroblast growth factor receptor 3 isoform X2 [K05094; EC 2.7.10.1]
  FGFR4 (102067649): fibroblast growth factor receptor 4 [K05095; EC 2.7.10.1]
  IGF1R (102066292): insulin-like growth factor 1 receptor [K05087; EC 2.7.10.1]
  CBL (102061348): E3 ubiquitin-protein ligase CBL [K04707; EC 2.3.2.27]
  CBLB (102071711): E3 ubiquitin-protein ligase CBL-B isoform X1 [K22517; EC 2.3.2.27]
  SH3KBP1 (102069330): SH3 domain-containing kinase-binding protein 1 isoform X1 [K12470]
  SH3GL1 (102063221): endophilin-A2 isoform X1 [K11247]
  SH3GL3 (102073286): endophilin-A3 isoform X1 [K11247]
  SH3GL2 (102071486): endophilin-A1 [K11247]
  SH3GLB1 (102065194): endophilin-B1 isoform X2 [K11248]
  SH3GLB2 (102073543): endophilin-B2 [K21269]
  AMPH (102071057): amphiphysin isoform X1 [K12562]
  BIN1 (102074774): myc box-dependent-interacting protein 1 [K12562]
  EPN3 (102064649): epsin-3 isoform X2 [K12471]
  EPN2 (102069377): epsin-2 [K12471]
  EPS15 (102072700): epidermal growth factor receptor substrate 15 isoform X3 [K12472]
  EPS15L1 (102063157): epidermal growth factor receptor substrate 15-like 1 isoform X1 [K12472]
  SPART (102063709): spartin isoform X1 [K19366]
  NEDD4 (102064925): E3 ubiquitin-protein ligase NEDD4 isoform X3 [K10591; EC 2.3.2.26]
  NEDD4L (102073785): E3 ubiquitin-protein ligase NEDD4-like isoform X6 [K13305; EC 2.3.2.26]
  MDM2 (102063986): E3 ubiquitin-protein ligase Mdm2 [K06643; EC 2.3.2.27]
  TRAF6 (102065554): TNF receptor-associated factor 6 isoform X2 [K03175; EC 2.3.2.27]
  ITCH (102071203): E3 ubiquitin-protein ligase Itchy homolog [K05632; EC 2.3.2.26]
  SMURF1 (102062705): E3 ubiquitin-protein ligase SMURF1 [K04678; EC 2.3.2.26]
  SMURF2 (102068935): E3 ubiquitin-protein ligase SMURF2 [K04678; EC 2.3.2.26]
  WWP1 (102063929): NEDD4-like E3 ubiquitin-protein ligase WWP1 isoform X1 [K05633; EC 2.3.2.26]
  LDLRAP1 (102064609): low density lipoprotein receptor adapter protein 1 [K12474]
  DAB2 (102067023): disabled homolog 2 [K12475]
  102062994: C-C chemokine receptor type 5 [K04180]
  106629173: C-C chemokine receptor type 5 isoform X2 [K04180]
  102063186: C-X-C chemokine receptor type 2 isoform X1 [K05050]
  CXCR4 (102060444): C-X-C chemokine receptor type 4 [K04189]
  GRK7 (102073648): rhodopsin kinase [K00909; EC 2.7.11.14]
  GRK3 (102065350): beta-adrenergic receptor kinase 2 [K00910; EC 2.7.11.15]
  GRK2 (102062501): beta-adrenergic receptor kinase 1 [K00910; EC 2.7.11.15]
  GRK6 (102064482): G protein-coupled receptor kinase 6 isoform X1 [K08291; EC 2.7.11.16]
  GRK5 (102069462): G protein-coupled receptor kinase 5 [K08291; EC 2.7.11.16]
  GRK4 (102073574): G protein-coupled receptor kinase 4 [K08291; EC 2.7.11.16]
  ARRB1 (102072299): beta-arrestin-1 isoform X1 [K04439]
  WASL (102065145): neural Wiskott-Aldrich syndrome protein [K23612]
  ACTR2 (102061731): actin-related protein 2 isoform X1 [K17260]
  ACTR3 (102063484): actin-related protein 3 [K18584]
  ACTR3B (102066702): actin-related protein 3B [K18584]
  ARPC1A (102068026): actin-related protein 2/3 complex subunit 1A [K05757]
  ARPC1B (102068327): actin-related protein 2/3 complex subunit 1B [K05757]
  ARPC2 (102060742): actin-related protein 2/3 complex subunit 2 [K05758]
  ARPC3 (102069594): actin-related protein 2/3 complex subunit 3 [K05756]
  ARPC4 (106629457): actin-related protein 2/3 complex subunit 4 [K05755]
  ARPC5 (102063241): actin-related protein 2/3 complex subunit 5 [K05754]
  ARPC5L (102060520): actin-related protein 2/3 complex subunit 5-like protein [K05754]
  WIPF3 (106629920): WAS/WASL-interacting protein family member 3 [K19475]
  WIPF1 (102072060): WAS/WASL-interacting protein family member 1 [K19475]
  HSPA8 (102061525): heat shock cognate 71 kDa protein [K03283]
  DNAJC6 (102070079): putative tyrosine-protein phosphatase auxilin [K09526]
  WASHC4 (102072969): WASH complex subunit 4 isoform X1 [K18465]
  WASHC5 (102074263): WASH complex subunit 5 [K18464]
  WASHC2C (102070104): WASH complex subunit 2A [K18462]
  WASHC1 (102074030): WASH complex subunit 1 isoform X2 [K18461]
  WASHC3 (102064451): WASH complex subunit 3 isoform X1 [K18463]
  CAPZA2 (102069986): F-actin-capping protein subunit alpha-2 [K10364]
  CAPZA1 (102065252): F-actin-capping protein subunit alpha-1 isoform X1 [K10364]
  CAPZA3 (102075165): LOW QUALITY PROTEIN: F-actin-capping protein subunit alpha-3 [K10364]
  CAPZB (102074255): F-actin-capping protein subunit beta isoform X1 [K10365]
  VPS29 (102071783): vacuolar protein sorting-associated protein 29 [K18467]
  VPS26A (102066382): vacuolar protein sorting-associated protein 26A [K18466]
  VPS26B (102061908): vacuolar protein sorting-associated protein 26B [K18466]
  VPS35 (102060936): vacuolar protein sorting-associated protein 35 [K18468]
  SNX3 (102071398): sorting nexin-3 isoform X1 [K17918]
  SNX12 (102069331): sorting nexin-12 [K17918]
  USP8 (102070170): ubiquitin carboxyl-terminal hydrolase 8 isoform X1 [K11839; EC 3.4.19.12]
  RAB7A (102070643): ras-related protein Rab-7a [K07897; EC 3.6.5.2]
  HGS (102071435): hepatocyte growth factor-regulated tyrosine kinase substrate [K12182]
  STAM (102072929): signal transducing adapter molecule 1 [K04705]
  STAM2 (102062623): signal transducing adapter molecule 2 [K04705]
  TSG101 (102072349): tumor susceptibility gene 101 protein [K12183]
  MVB12B (102066034): multivesicular body subunit 12B [K12186]
  VPS37D (106629634): vacuolar protein sorting-associated protein 37D [K12185]
  VPS37B (102061289): vacuolar protein sorting-associated protein 37B [K12185]
  VPS37A (102067710): vacuolar protein sorting-associated protein 37A [K12185]
  VPS37C (102061923): vacuolar protein sorting-associated protein 37C [K12185]
  SNF8 (102074692): vacuolar-sorting protein SNF8 [K12188]
  VPS36 (102072172): vacuolar protein-sorting-associated protein 36 isoform X1 [K12190]
  CHMP6 (102067934): charged multivesicular body protein 6 [K12195]
  CHMP4B (102068946): charged multivesicular body protein 4b [K12194]
  CHMP4C (102074631): charged multivesicular body protein 4c [K24782]
  CHMP3 (102071664): charged multivesicular body protein 3 [K12193]
  CHMP2B (102072486): charged multivesicular body protein 2b [K12192]
  CHMP7 (106630435): charged multivesicular body protein 7 [K15053]
  VPS4A (102071083): vacuolar protein sorting-associated protein 4A [K12196]
  VPS4B (102062220): vacuolar protein sorting-associated protein 4B isoform X1 [K12196]
  VTA1 (102060637): vacuolar protein sorting-associated protein VTA1 homolog isoform X1 [K12199]
  CHMP1B (102061151): charged multivesicular body protein 1b [K12197]
  CHMP1A (102066567): charged multivesicular body protein 1a [K12197]
  CHMP5 (102071048): charged multivesicular body protein 5 [K12198]
  IST1 (102069299): IST1 homolog isoform X1 [K19476]
  PDCD6IP (102062943): programmed cell death 6-interacting protein isoform X1 [K12200]
  SPG21 (102071756): maspardin [K19367]
  IGF2R (102069348): cation-independent mannose-6-phosphate receptor [K06564]
  SNX2 (102060934): sorting nexin-2 isoform X1 [K17917]
  SNX1 (102068461): sorting nexin-1 [K17917]
  SNX5 (102061152): sorting nexin-5 [K17920]
  SNX6 (102061699): sorting nexin-6 isoform X2 [K17920]
  SRC (102073993): proto-oncogene tyrosine-protein kinase Src isoform X1 [K05704; EC 2.7.10.2]
  HRAS (102070663): GTPase HRas [K02833]
  102065915: interleukin-2 receptor subunit alpha [K05068]
  IL2RB (102071658): interleukin-2 receptor subunit beta [K05069]
  IL2RG (102065939): cytokine receptor common subunit gamma [K05070]
  RHOA (102063234): transforming protein RhoA [K04513]
  102065444: class I histocompatibility antigen, F10 alpha chain-like [K06751]
  102073507: class I histocompatibility antigen, F10 alpha chain-like [K06751]
  102062329: class I histocompatibility antigen, F10 alpha chain-like [K06751]
  102067888: class I histocompatibility antigen, F10 alpha chain [K06751]
  102068490: class I histocompatibility antigen, F10 alpha chain [K06751]
  102066078: folate receptor gamma [K13649]
  102067119: riboflavin-binding protein [K13649]
  CAV1 (102070339): caveolin-1 [K06278]
  CAV2 (102070512): caveolin-2 [K12958]
  CAV3 (102074294): caveolin-3 [K12959]
  EHD3 (102067372): EH domain-containing protein 3 [K12476]
  EHD4 (102062399): EH domain-containing protein 4 [K12477]
  EEA1 (102063637): early endosome antigen 1 isoform X2 [K12478]
  RAB5A (102063112): ras-related protein Rab-5A [K07887]
  RAB5C (102066559): ras-related protein Rab-5C [K07889]
  RABEP1 (102072373): rab GTPase-binding effector protein 1 [K12480]
  RBSN (102072604): rabenosyn-5 isoform X1 [K12481]
  RAB4A (102074233): ras-related protein Rab-4A [K07879]
  RUFY2 (102061903): RUN and FYVE domain-containing protein 2 isoform X1 [K12482]
  RUFY1 (102070346): RUN and FYVE domain-containing protein 1 isoform X1 [K12482]
  VPS45 (102072219): vacuolar protein sorting-associated protein 45 [K12479]
  SNX4 (102074178): sorting nexin-4 isoform X1 [K17919]
  RAB31 (102064919): ras-related protein Rab-31 [K07891]
  RAB22A (102061332): ras-related protein Rab-22A [K07891]
  RAB10 (106630136): ras-related protein Rab-10 [K07903]
  102063704: ras-related protein Rab-10 [K07903]
  RAB8A (102061805): ras-related protein Rab-8A [K07901]
  RAB35 (102065541): ras-related protein Rab-35 [K07876]
  102061633: ras-related protein Rab-11A-like [K07904]
  RAB11A (102075452): ras-related protein Rab-11A [K07904]
  RAB11B (102072319): ras-related protein Rab-11B [K07905]
  RAB11FIP2 (102063202): rab11 family-interacting protein 2 [K12484]
  RAB11FIP1 (102060955): rab11 family-interacting protein 1 [K12484]
  RAB11FIP5 (102073899): rab11 family-interacting protein 5 [K12484]
  ZFYVE27 (102064906): protrudin [K19368]
  KIF5C (102065079): kinesin heavy chain [K10396; EC 5.6.1.3]
  KIF5B (102060672): kinesin-1 heavy chain isoform X1 [K10396; EC 5.6.1.3]
  RAB11FIP4 (102071418): rab11 family-interacting protein 4 isoform X1 [K12485]
  RAB11FIP3 (102065676): rab11 family-interacting protein 3 isoform X2 [K12485]
  PARD3 (102061025): partitioning defective 3 homolog isoform X2 [K04237]
  PARD6A (102067027): partitioning defective 6 homolog alpha [K06093]
  PARD6B (102063907): partitioning defective 6 homolog beta [K06093]
  PARD6G (102062757): partitioning defective 6 homolog gamma [K06093]
  PRKCZ (102068830): protein kinase C zeta type [K18952; EC 2.7.11.13]
  PRKCI (102064858): protein kinase C iota type [K06069; EC 2.7.11.13]
  CDC42 (102065299): cell division control protein 42 homolog isoform X1 [K04393]
  SMAP1 (102072288): stromal membrane-associated protein 1 [K12486]
  GIT1 (106629779): ARF GTPase-activating protein GIT1 [K05737]
  GIT2 (102068358): ARF GTPase-activating protein GIT2 isoform X1 [K12487]
  ASAP3 (102075213): arf-GAP with SH3 domain, ANK repeat and PH domain-containing protein 3 [K12488]
  ASAP2 (102066783): arf-GAP with SH3 domain, ANK repeat and PH domain-containing protein 2 [K12488]
  ASAP1 (102060782): arf-GAP with SH3 domain, ANK repeat and PH domain-containing protein 1 isoform X1 [K12488]
  ACAP2 (102067733): arf-GAP with coiled-coil, ANK repeat and PH domain-containing protein 2 isoform X6 [K12489]
  ACAP3 (102063098): arf-GAP with coiled-coil, ANK repeat and PH domain-containing protein 3 [K12489]
  ARAP1 (102072129): arf-GAP with Rho-GAP domain, ANK repeat and PH domain-containing protein 1 isoform X1 [K18439]
  ARAP2 (102063476): arf-GAP with Rho-GAP domain, ANK repeat and PH domain-containing protein 2 [K18440]
  ARAP3 (102067758): arf-GAP with Rho-GAP domain, ANK repeat and PH domain-containing protein 3 [K12490]
  AGAP1 (102063444): arf-GAP with GTPase, ANK repeat and PH domain-containing protein 1 isoform X1 [K12491]
  ARFGAP1 (102071066): ADP-ribosylation factor GTPase-activating protein 1 isoform X1 [K12492]
  ARFGAP2 (102068852): ADP-ribosylation factor GTPase-activating protein 2 [K12493]
  ARFGAP3 (102061879): ADP-ribosylation factor GTPase-activating protein 3 [K12493]
  PSD3 (102073641): PH and SEC7 domain-containing protein 3 isoform X1 [K12494]
  PSD (102065448): PH and SEC7 domain-containing protein 1 [K12494]
  PSD2 (102075143): PH and SEC7 domain-containing protein 2 [K12494]
  IQSEC3 (102073400): IQ motif and SEC7 domain-containing protein 3 isoform X1 [K12495]
  IQSEC1 (102075320): IQ motif and SEC7 domain-containing protein 1 isoform X3 [K12495]
  CYTH3 (102072011): cytohesin-3 [K18441]
  CYTH4 (102072597): cytohesin-4 isoform X2 [K18441]
  CYTH1 (102070742): cytohesin-1 [K18441]
  ARFGEF1 (102064279): brefeldin A-inhibited guanine nucleotide-exchange protein 1 [K18442]
  ARFGEF2 (102066612): brefeldin A-inhibited guanine nucleotide-exchange protein 2 isoform X1 [K18442]
  GBF1 (102065996): Golgi-specific brefeldin A-resistance guanine nucleotide exchange factor 1 isoform X1 [K18443]
  ARF1 (102073072): ADP-ribosylation factor 1 [K07937]
  ARF4 (102075235): ADP-ribosylation factor 4 [K07939]
